Bacterial secretion system - Methanocaldococcus bathoardescens
KEGG pathway mjh03070
Organism: Methanocaldococcus bathoardescens (Prokaryotes > Archaea > Methanobacteriota > Methanocaldococcus)
Genes are placed on KEGG's reference pathway by orthology. The organism may not use every step.
Class: Environmental Information Processing > Membrane transport

Gram-negative bacteria secrete a wide range of proteins whose functions include biogenesis of organelles, such as pilli and flagella, nutrient acquisition, virulence, and efflux of drugs and other toxins. Six distinct secretion systems have been shown to mediate protein export through the inner and outer membranes of Gram-negative bacteria. These pathways are highly conserved throughout the Gram-negative bacterial species. In Gram-positive bacteria, secreted proteins are commonly translocated across the single membrane by the Sec pathway or the two-arginine (Tat) pathway.

## Genes
* JH146_0766: preprotein translocase subunit [K03072]
* JH146_0472: preprotein translocase, SecF subunit [K03074]
* JH146_1394: preprotein translocase subunit [K03076]
* JH146_1248: signal recognition particle-docking protein FtsY [K03110]
* JH146_0777: signal recognition particle protein Srp54 [K03106; EC 3.6.5.4]
